Oxidative phosphorylation in Peribacillus loiseleuriae

Class: Energy metabolism. Proteins placed by automatic annotation (unreviewed entries).

Member: cytochrome-c oxidase (EC 7.1.1.9). Genes: AC625_07110 (A0A0K9GRQ7)
  4 Fe(II)-[cytochrome c] + O2 + 8 H(+)(in) = 4 Fe(III)-[cytochrome c] + 2 H2O + 4 H(+)(out) [RHEA:11436]
Member. Genes: AC625_02205 (A0A0K9GPE2)
  2 a quinol + O2 = 2 a quinone + 2 H2O [RHEA:55376]
